EMBL GEMs Luteibacter rhizovicinus DSM 16549: Murein Biosynthesis
Organism: Luteibacter rhizovicinus DSM 16549
12 reactions and 8 genes.
The model file names no subsystems; reactions are grouped by the subsystem or pathway that their identifiers have in BiGG, VMH, KEGG or MetaCyc, so a group may be only a fragment of its pathway.

reaction | equation | compartment | EC | gene rule | PMID
MDDCP5pp: Murein D,D-carboxypeptidase (murein5p3p) (periplasm) | H2O + Two linked disacharide pentapeptide and tripeptide murein units (uncrosslinked, middle of chain) → D-Alanine + Two linked disacharide tetrapeptide and tripeptide murein units (uncrosslinked, middle of chain) | periplasm | 3.4.16.4 | WP_046967882.1 | -
MLDCP2Bpp: Murein L,D-carboxypeptidase (murein4p3p) (periplasm) | H2O + Two linked disacharide tetrapeptide and tripeptide murein units (uncrosslinked, middle of chain) → D-Alanine + Two linked disacharide tripeptide murein units (uncrosslinked, middle of chain) | periplasm | 3.4.17.13 | - | -
MPTG: Murein polymerizing transglycosylase | 2 Undecaprenyl-diphospho-N-acetylmuramoyl-(N-acetylglucosamine)-L-ala-D-glu-meso-2,6-diaminopimeloyl-D-ala-D-ala [cytosol] → 2 H+ [cytosol] + 2 Undecaprenyl diphosphate [cytosol] + Two linked disacharide pentapeptide murein units (uncrosslinked, middle of chain) [periplasm] | several | - | WP_046966215.1 or WP_046966361.1 or WP_078023481.1 or (WP_046966215.1 and WP_046969369.1) or (WP_046966361.1 and WP_046969369.1) or (WP_046969369.1 and WP_078023481.1) | -
MCTP1App: Murein crosslinking transpeptidase 1A:(A2pm->D-ala) (periplasm) | Two linked disacharide pentapeptide murein units (uncrosslinked, middle of chain) → D-Alanine + Two disacharide linked murein units, pentapeptide crosslinked tetrapeptide (A2pm->D-ala) (middle of chain) | periplasm | - | WP_046966215.1 or WP_046966361.1 or WP_046967879.1 or WP_078023447.1 | -
MDDCP1pp: Murein D,D-carboxypeptidase (murein5px4p) (periplasm) | H2O + Two disacharide linked murein units, pentapeptide crosslinked tetrapeptide (A2pm->D-ala) (middle of chain) → D-Alanine + Two disacharide linked murein units, tetrapeptide corsslinked tetrapeptide (A2pm->D-ala) (middle of chain) | periplasm | 3.4.16.4 | WP_046967882.1 | -
MCTP1Bpp: Murein crosslinking transpeptidase 1B:(A2pm->A2pm) (periplasm) | Two linked disacharide pentapeptide murein units (uncrosslinked, middle of chain) → D-Alanyl-D-alanine + Two disacharide linked murein units, pentapeptide corsslinked tripeptide (A2pm->A2pm) (middle of chain) | periplasm | - | WP_046966215.1 or WP_046966361.1 | -
MDDCP3pp: Murein D,D-carboxypeptidase (murein5p5p) (periplasm) | H2O + Two linked disacharide pentapeptide murein units (uncrosslinked, middle of chain) → D-Alanine + Two linked disacharide pentapeptide and tetrapeptide murein units (uncrosslinked, middle of chain) | periplasm | 3.4.16.4 | WP_046967882.1 | -
MDDCP4pp: Murein D,D-carboxypeptidase (murein5p4p) (periplasm) | H2O + Two linked disacharide pentapeptide and tetrapeptide murein units (uncrosslinked, middle of chain) → D-Alanine + Two linked disacharide tetrapeptide murein units (uncrosslinked, middle of chain) | periplasm | 3.4.16.4 | WP_046967882.1 | -
MLDCP1Bpp: Murein L,D-carboxypeptidase (murein4p4p) (periplasm) | H2O + Two linked disacharide tetrapeptide murein units (uncrosslinked, middle of chain) → D-Alanine + Two linked disacharide tetrapeptide and tripeptide murein units (uncrosslinked, middle of chain) | periplasm | 3.4.17.13 | - | -
MPTG2: Murein polymerizing transglycosylase 2 (three linked units) | Undecaprenyl-diphospho-N-acetylmuramoyl-(N-acetylglucosamine)-L-ala-D-glu-meso-2,6-diaminopimeloyl-D-ala-D-ala [cytosol] + Two linked disacharide pentapeptide murein units (uncrosslinked, middle of chain) [periplasm] → H+ [cytosol] + Undecaprenyl diphosphate [cytosol] + Three linked disacharide pentapeptide murein units (uncrosslinked, middle of chain) [periplasm] | several | - | WP_046966215.1 or WP_046966361.1 or WP_046967015.1 or WP_078023481.1 or (WP_046966215.1 and WP_046969369.1) or (WP_046966361.1 and WP_046969369.1) or (WP_046969369.1 and WP_078023481.1) | -
MCTP2App: Murein crosslinking transpeptidase 1A:(A2pm->D-ala) (periplasm) | Three linked disacharide pentapeptide murein units (uncrosslinked, middle of chain) → 2 D-Alanine + Three disacharide linked murein units (pentapeptide crosslinked tetrapeptide (A2pm->D-ala) tetrapeptide corsslinked tetrapeptide (A2pm->D-ala)) (middle of chain) | periplasm | - | WP_046966215.1 or WP_046966361.1 or WP_046967879.1 or WP_078023447.1 | -
MDDCP2pp: Murein D,D-carboxypeptidase (murein5px4px4p) (periplasm) | H2O + Three disacharide linked murein units (pentapeptide crosslinked tetrapeptide (A2pm->D-ala) tetrapeptide corsslinked tetrapeptide (A2pm->D-ala)) (middle of chain) → D-Alanine + Three disacharide linked murein units (tetrapeptide crosslinked tetrapeptide (A2pm->D-ala) & tetrapeptide corsslinked tetrapeptide (A2pm->D-ala)) (middle of chain) | periplasm | 3.4.16.4 | WP_046967882.1 | -